Tie2 Signaling

Organism: Danio rerio
Source: Reactome R-DRE-210993

Inferred computationally, by protein orthology, from the curated human pathway; names of forms and residue numbers follow that pathway's proteins.

Part of: Cell surface interactions at the vascular wall

PMID: 11191051, 9764820, 11566266, 11969368

Steps, following the curated links (steps without a link are placed after those that make their inputs):

1. Interaction of Tie2 and Grb2
Equation: Homologues of GRB2-1 [cytosol] + ANGPT1:p-5Y,S119-TEK [plasma membrane] => Grb2 bound to Tie2 [plasma membrane]
Where:
  Homologues of GRB2-1 = any of grb2a, grb2b
  ANGPT1:p-5Y,S119-TEK = complex of ANGPT1, p-5Y,S1119-TEK (tek)
  p-5Y,S1119-TEK (tek): with O4'-phospho-L-tyrosine at 816, O4'-phospho-L-tyrosine at 992, O4'-phospho-L-tyrosine at 1102, O4'-phospho-L-tyrosine at 1108, O-phospho-L-serine at 1119, O4'-phospho-L-tyrosine at 1113
  Grb2 bound to Tie2 = complex of Homologues of GRB2-1, ANGPT1:p-5Y,S119-TEK
PMID: 11191051, 14749497, 10521483, 7478529
Next: step 2

2. Interaction of SOS-1 to Tie2 bound Grb2
Equation: SOS1 [cytosol] + Grb2 bound to Tie2 [plasma membrane] => SOS-1 bound to Tie2:Grb2 [plasma membrane]
Where:
  SOS-1 bound to Tie2:Grb2 = complex of SOS1, Grb2 bound to Tie2
PMID: 11191051, 8479541, 7478529
Next: step 3
Leads on, in another pathway, to: RAS GEFs promote RAS nucleotide exchange (in RAF/MAP kinase cascade)

3. Sos-mediated nucleotide exchange of Ras (Tie2 receptor:Grb2:Sos)
Equation: p21 RAS:GDP [plasma membrane] + GTP [cytosol] => GDP [cytosol] + p21 RAS:GTP [plasma membrane]
Enzyme or catalyst: SOS-1 bound to Tie2:Grb2 [plasma membrane], guanyl-nucleotide exchange factor activity (active unit: SOS1)
Where:
  p21 RAS:GDP = complex of mature p21 RAS, GDP
  mature p21 RAS = any of S-Farn-Me-PalmS KRAS4A, S-Farn-Me PalmS NRAS (nras), S-Farn-Me-2xPalmS HRAS (hrasb)
  S-Farn-Me-PalmS KRAS4A: with S-farnesyl-L-cysteine methyl ester at 186, S-palmitoyl-L-cysteine at 180
  S-Farn-Me PalmS NRAS (nras): with S-farnesyl-L-cysteine methyl ester at 186, S-palmitoyl-L-cysteine at 181
  S-Farn-Me-2xPalmS HRAS (hrasb): with S-farnesyl-L-cysteine methyl ester at 186, S-palmitoyl-L-cysteine at 181, S-palmitoyl-L-cysteine at 184
  p21 RAS:GTP = complex of mature p21 RAS, GTP
PMID: 9690470, 25371820

4. Interaction of Tie2 with Ang1
Equation: ANGPT1 [extracellular region] + TEK [plasma membrane] => ANGPT1:TEK [plasma membrane]
Where:
  ANGPT1:TEK = complex of ANGPT1, TEK
PMID: 11191051, 11566266, 11447223, 8980223, 11969368
Next: step 5

5. Dimerization of Tie2/Ang1 complex
Equation: 2 ANGPT1:TEK => 2xANGPT1:TEK
Location: plasma membrane
Where:
  2xANGPT1:TEK = complex of 2 ANGPT1:TEK
PMID: 14749497, 11080633

6. Interaction of Tie2 and Ang4
Equation: TEK [plasma membrane] + ANGPT4 [extracellular region] => ANGPT4:TEK [plasma membrane]
Where:
  ANGPT4:TEK = complex of TEK, ANGPT4
PMID: 15284220, 11969368, 10051567

7. Interaction of Tie2 with Ang2
Equation: angpt2a [extracellular region] + TEK [plasma membrane] => ANGPT2:TEK [plasma membrane]
Where:
  ANGPT2:TEK = complex of angpt2a, TEK
PMID: 15893672, 16895971

8. Interaction of Tie2 and p85 of PI3K
Equation: ANGPT1:p-5Y,S119-TEK [plasma membrane] + PI3K [cytosol] => p85 bound to Tie2 [plasma membrane]
Where:
  PI3K = complex of PI3K-catalytic subunit, PI3K-regulatory subunit
  PI3K-catalytic subunit = any of PIK3CA, PIK3CB
  PI3K-regulatory subunit = any of PIK3R1, PIK3R2
  p85 bound to Tie2 = complex of ANGPT1:p-5Y,S119-TEK, PI3K
PMID: 9632797, 10521483

Genes (14): X1WC45, angpt1, angpt2a, grb2a, grb2b, hrasb, kras, nras, pik3ca, pik3cb, pik3r1, pik3r2, sos1, tek